Multi-process regulation > RAM (Regulation of Ace2 and Morphogenesis) signalling > scaffold component (MO25)
Populus trichocarpa, MapMan bin assignment (PLAZA 5.0)

Identifier: 27.12.4
Parent bin: Multi-process regulation > RAM (Regulation of Ace2 and Morphogenesis) signalling

Genes assigned to this bin (11):
- LOC18110630 (putative MO25-like protein At5g47540)
- LOC7463686 (putative MO25-like protein At5g47540)
- LOC7483512 (putative MO25-like protein At5g47540)
- LOC7455229 (putative MO25-like protein At5g47540)
- LOC7468546 (putative MO25-like protein At5g47540)
- Potri.016G011300
- LOC7453697 (putative MO25-like protein At5g47540)
- LOC18106030 (putative MO25-like protein At5g47540)
- LOC7469102 (uncharacterized LOC7469102)
- LOC18102312 (uncharacterized LOC18102312)
- LOC7489864 (putative MO25-like protein At5g47540)
